Pathway: Biosynthesis of unsaturated fatty acids - Bemisia tabaci (sweet potato whitefly)
KEGG pathway btab01040
Organism: Bemisia tabaci (sweet potato whitefly) (Eukaryotes > Animals > Insects > other Insecta)
The steps and any description are KEGG's general ones. This genome's genes are matched to them by orthology.
Class: Metabolism > Lipid metabolism

## beta-Oxidation, peroxisome, VLCFA (module M00861, complete in this genome)
1. (6Z,9Z,12Z,15Z,18Z,21Z)-Tetracosahexaenoyl-CoA => (2E,6Z,9Z,12Z,15Z,18Z,21Z)-Tetracosaheptaenoyl-CoA. (6Z,9Z,12Z,15Z,18Z,21Z)-Tetracosahexaenoyl-CoA + Oxygen <=> (2E,6Z,9Z,12Z,15Z,18Z,21Z)-Tetracosaheptaenoyl-CoA + Hydrogen peroxide (R07934, EC 1.3.3.6). Catalysed by acyl-CoA oxidase: 109035125, 109036669, ACOX1 (109038660).
2. (2E,6Z,9Z,12Z,15Z,18Z,21Z)-Tetracosaheptaenoyl-CoA => (3R,6Z,9Z,12Z,15Z,18Z,21Z)-3-Hydroxytetracosahexaenoyl-CoA. (3R,6Z,9Z,12Z,15Z,18Z,21Z)-3-Hydroxytetracosahexaenoyl-CoA <=> (2E,6Z,9Z,12Z,15Z,18Z,21Z)-Tetracosaheptaenoyl-CoA + H2O (R07935, EC 4.2.1.119). Catalysed by (3R)-3-hydroxyacyl-CoA dehydrogenase / 3a,7a,12a-trihydroxy-5b-cholest-24-enoyl-CoA hydratase / enoyl-CoA hydratase 2: Mfe2 (109044264).
3. (3R,6Z,9Z,12Z,15Z,18Z,21Z)-3-Hydroxytetracosahexaenoyl-CoA => (6Z,9Z,12Z,15Z,18Z,21Z)-3-Oxotetracosahexaenoyl-CoA. (3R,6Z,9Z,12Z,15Z,18Z,21Z)-3-Hydroxytetracosahexaenoyl-CoA + NAD+ <=> (6Z,9Z,12Z,15Z,18Z,21Z)-3-Oxotetracosahexaenoyl-CoA + NADH + H+ (R07936, EC 1.1.1.-). Catalysed by (3R)-3-hydroxyacyl-CoA dehydrogenase / 3a,7a,12a-trihydroxy-5b-cholest-24-enoyl-CoA hydratase / enoyl-CoA hydratase 2: Mfe2.
4. (6Z,9Z,12Z,15Z,18Z,21Z)-3-Oxotetracosahexaenoyl-CoA => (4Z,7Z,10Z,13Z,16Z,19Z)-Docosahexaenoyl-CoA. (4Z,7Z,10Z,13Z,16Z,19Z)-Docosahexaenoyl-CoA + Acetyl-CoA <=> CoA + (6Z,9Z,12Z,15Z,18Z,21Z)-3-Oxotetracosahexaenoyl-CoA (R07937, EC 2.3.1.176). Catalysed by sterol carrier protein 2: ScpX (109035142).
5. New starting compound: (6Z,9Z,12Z,15Z,18Z)-Tetracosapentaenoyl-CoA => (2E,6Z,9Z,12Z,15Z,18Z)-Tetracosahexaenoyl-CoA. (6Z,9Z,12Z,15Z,18Z)-Tetracosapentaenoyl-CoA + Oxygen <=> (2E,6Z,9Z,12Z,15Z,18Z)-Tetracosahexaenoyl-CoA + Hydrogen peroxide (R07950, EC 1.3.3.6). Catalysed by acyl-CoA oxidase: 109035125, 109036669, ACOX1.
6. (2E,6Z,9Z,12Z,15Z,18Z)-Tetracosahexaenoyl-CoA => (3R,6Z,9Z,12Z,15Z,18Z)-3-Hydroxytetracosapentaenoyl-CoA. (3R,6Z,9Z,12Z,15Z,18Z)-3-Hydroxytetracosapentaenoyl-CoA <=> (2E,6Z,9Z,12Z,15Z,18Z)-Tetracosahexaenoyl-CoA + H2O (R07951, EC 4.2.1.119). Catalysed by (3R)-3-hydroxyacyl-CoA dehydrogenase / 3a,7a,12a-trihydroxy-5b-cholest-24-enoyl-CoA hydratase / enoyl-CoA hydratase 2: Mfe2.
7. (3R,6Z,9Z,12Z,15Z,18Z)-3-Hydroxytetracosapentaenoyl-CoA => (6Z,9Z,12Z,15Z,18Z)-3-Oxotetracosapentaenoyl-CoA. (3R,6Z,9Z,12Z,15Z,18Z)-3-Hydroxytetracosapentaenoyl-CoA + NAD+ <=> (6Z,9Z,12Z,15Z,18Z)-3-Oxotetracosapentaenoyl-CoA + NADH + H+ (R07952, EC 1.1.1.-). Catalysed by (3R)-3-hydroxyacyl-CoA dehydrogenase / 3a,7a,12a-trihydroxy-5b-cholest-24-enoyl-CoA hydratase / enoyl-CoA hydratase 2: Mfe2.
8. (6Z,9Z,12Z,15Z,18Z)-3-Oxotetracosapentaenoyl-CoA => (4Z,7Z,10Z,13Z,16Z)-Docosapentaenoyl-CoA. (4Z,7Z,10Z,13Z,16Z)-Docosapentaenoyl-CoA + Acetyl-CoA <=> CoA + (6Z,9Z,12Z,15Z,18Z)-3-Oxotetracosapentaenoyl-CoA (R07953, EC 2.3.1.176). Catalysed by sterol carrier protein 2: ScpX.

## Further reactions
- Palmitoyl-CoA => 3-Oxostearoyl-CoA + CO2 + CoA. Malonyl-CoA + Palmitoyl-CoA <=> 3-Oxostearoyl-CoA + CoA + CO2 (R07758, EC 2.3.1.199). Catalysed by elongation of very long chain fatty acids protein 6: Baldspot (109031518).
- 3-Oxostearoyl-CoA + NADPH + H+ => NADP+ + 3-Hydroxyoctadecanoyl-CoA. 3-Oxostearoyl-CoA + NADPH + H+ <=> 3-Hydroxyoctadecanoyl-CoA + NADP+ (R07759, EC 1.1.1.330). Catalysed by 17beta-estradiol 17-dehydrogenase / very-long-chain 3-oxoacyl-CoA reductase: spidey (109031552), 109044053.
- 3-Hydroxyoctadecanoyl-CoA => (2E)-Octadecenoyl-CoA. 3-Hydroxyoctadecanoyl-CoA <=> (2E)-Octadecenoyl-CoA + H2O (R07760, EC 4.2.1.134). Catalysed by very-long-chain (3R)-3-hydroxyacyl-CoA dehydratase: 109032301.
- NADPH + H+ + (2E)-Octadecenoyl-CoA => Stearoyl-CoA. (2E)-Octadecenoyl-CoA + NADPH + H+ <=> Stearoyl-CoA + NADP+ (R07761, EC 1.3.1.93). Catalysed by very-long-chain enoyl-CoA reductase: 109042406, 109044523.
- Stearoyl-CoA => Oleoyl-CoA. Stearoyl-CoA + 2 Ferrocytochrome b5 + Oxygen + 2 H+ <=> Oleoyl-CoA + 2 Ferricytochrome b5 + 2 H2O (R02222, EC 1.14.19.1). Catalysed by stearoyl-CoA desaturase (Delta-9 desaturase): 109032595, 109033555, 109037527, 109037532, 109037757, 109038227, 109038244, 109039849, 109039850, 109039871, 109041045, 109044094, 109044789.
- Links Oleoyl-CoA and Linoleoyl-CoA. Oleoyl-CoA + 2 Ferrocytochrome b5 + Oxygen + 2 H+ <=> Linoleoyl-CoA + 2 Ferricytochrome b5 + 2 H2O (R11043, EC 1.14.19.6). Catalysed by omega-6 fatty acid desaturase / acyl-lipid omega-6 desaturase (Delta-12 desaturase): 109031516, 109034286, 109037327, 109038609, 109038610, 109038611, 109043360, 109043386, 109043387, 109043419, 109043487, 109043488, 109043505.
- Palmitoyl-CoA => Palmitoleoyl-CoA. Palmitoyl-CoA + 2 Ferrocytochrome b5 + Oxygen + 2 H+ <=> Palmitoleoyl-CoA + 2 Ferricytochrome b5 + 2 H2O (R12173, EC 1.14.19.1). Catalysed by stearoyl-CoA desaturase (Delta-9 desaturase): 109032595, 109033555, 109037527, 109037532, 109037757, 109038227, 109038244, 109039849, 109039850, 109039871, 109041045, 109044094, 109044789.

## Other genes on the map
- 109029930: elongation of very long chain fatty acids protein 4-like [K10249; EC 2.3.1.199]
- 109033839: elongation of very long chain fatty acids protein AAEL008004-like [K10249; EC 2.3.1.199]
- 109033905: elongation of very long chain fatty acids protein 4-like [K10249; EC 2.3.1.199]
- 109034811: elongation of very long chain fatty acids protein AAEL008004-like [K10249; EC 2.3.1.199]
- 109040551: elongation of very long chain fatty acids protein 4-like [K10249; EC 2.3.1.199]
- 109030474: elongation of very long chain fatty acids protein AAEL008004-like [K10250; EC 2.3.1.199]
- 109033208: elongation of very long chain fatty acids protein 7-like isoform X1 [K10250; EC 2.3.1.199]
- 109033624: elongation of very long chain fatty acids protein 7-like [K10250; EC 2.3.1.199]
- 109033843: elongation of very long chain fatty acids protein 7-like [K10250; EC 2.3.1.199]
- 109037959: elongation of very long chain fatty acids protein AAEL008004-like [K10250; EC 2.3.1.199]
- 109038525: elongation of very long chain fatty acids protein AAEL008004-like isoform X1 [K10250; EC 2.3.1.199]
- 109044510: elongation of very long chain fatty acids protein AAEL008004-like isoform X1 [K10250; EC 2.3.1.199]

## Modules complete in this genome
- Fatty acid elongation in endoplasmic reticulum (M00415)
- beta-Oxidation, peroxisome, VLCFA (M00861)
